Pantothenate and CoA biosynthesis in Drosophila simulans
Subsystem of Path2Models BMID000000140272, a genome-scale metabolic model of Drosophila simulans. It holds 15 reactions and 11 genes.
The model assigns no subsystems; reactions are grouped by the KEGG pathway of their KEGG reaction, so a group may be only a fragment of its pathway. Arrows are two-way because the pipeline did not curate directions.

1. 5,6-Dihydrouracil:NADP+ oxidoreductase (MNXR1810_i), EC 1.3.1.1, 1.3.1.2
   H(+) + uracil + NADPH <=> NADP(+) + 5,6-dihydrouracil  (intracellular)
   Genes: Dsim_GD16077
   KEGG R00978

2. 5,6-Dihydrouracil amidohydrolase (MNXR1580_i), EC 3.5.2.2
   H2O + 5,6-dihydrouracil <=> H(+) + N-carbamoyl-beta-alaninate  (intracellular)
   Genes: Dsim_GD19795
   KEGG R02269

3. N-Carbamoyl-beta-alanine amidohydrolase (MNXR5290_i), EC 3.5.1.6
   2 H(+) + H2O + N-carbamoyl-beta-alaninate <=> CO(2) + beta-alanine zwitterion + NH4(+)  (intracellular)
   Genes: Dsim_GD19466
   KEGG R00905

4. L-aspartate 1-carboxy-lyase (beta-alanine-forming) (MNXR855_i), EC 4.1.1.11, 4.1.1.15
   H(+) + L-aspartate(1-) <=> CO(2) + beta-alanine zwitterion  (intracellular)
   Genes: Dsim_GD13295 or Dsim_GD23928
   KEGG R00489

5. N-[(R)-4'-Phosphopantothenoyl]-L-cysteine carboxy-lyase (MNXR4382_i), EC 4.1.1.36
   H(+) + N-[(R)-4-phosphonatopantothenoyl]-L-cysteinate <=> CO(2) + D-pantetheine 4'-phosphate  (intracellular)
   Genes: Dsim_GD11620
   KEGG R03269

6. ATP:pantothenate 4'-phosphotransferase (MNXR5843_i), EC 2.7.1.33, 2.7.1.34
   H(+) + D-pantetheine 4'-phosphate + ADP <=> pantetheine + ATP  (intracellular)
   Genes: Dsim_GD14883 or Dsim_GD23321
   KEGG R02971

7. ATP:pantetheine-4'-phosphate adenylyltransferase (MNXR4514_i), EC 2.7.7.3
   H(+) + ATP + D-pantetheine 4'-phosphate <=> diphosphate(3-) + 3'-dephospho-CoA(2-)  (intracellular)
   Genes: Dsim_GD17598
   KEGG R03035

8. ATP:dephospho-CoA 3'-phosphotransferase (MNXR1772_i), EC 2.7.1.24
   H(+) + CoA + ADP <=> ATP + 3'-dephospho-CoA(2-)  (intracellular)
   Genes: Dsim_GD17598
   KEGG R00130

9. Dephospho-CoA nucleotidohydrolase (MNXR1773_i), EC 3.6.1.9
   H2O + 3'-dephospho-CoA(2-) <=> 2 H(+) + AMP + D-pantetheine 4'-phosphate  (intracellular)
   Genes: Dsim_GD17598
   KEGG R03036

10. (R)-4'-Phosphopantothenate:L-cysteine ligase (MNXR4401_i), EC 6.3.2.5
   H(+) + diphosphate(3-) + AMP + N-[(R)-4-phosphonatopantothenoyl]-L-cysteinate <=> ATP + (R)-4'-phosphopantothenate + L-cysteine zwitterion  (intracellular)
   Genes: Dsim_GD20133
   KEGG R04230

11. (R)-4'-Phosphopantothenate:L-cysteine ligase (MNXR4400_i), EC 6.3.2.5
   (R)-4'-phosphopantothenate + L-cysteine zwitterion + CTP(3-) <=> H(+) + diphosphate(3-) + CMP + N-[(R)-4-phosphonatopantothenoyl]-L-cysteinate  (intracellular)
   Genes: Dsim_GD20133
   KEGG R04231

12. ATP:pantothenate 4'-phosphotransferase (MNXR15661_i), EC 2.7.1.33
   H(+) + N-[(R)-4-phosphonatopantothenoyl]-L-cysteinate + ADP <=> ATP + N-[(R)-pantothenoyl]-L-cysteinate  (intracellular)
   Genes: Dsim_GD14883 or Dsim_GD23321
   KEGG R04391

13. ATP:pantothenate 4'-phosphotransferase (MNXR4362_i), EC 2.7.1.33
   H(+) + (R)-4'-phosphopantothenate + ADP <=> ATP + (R)-pantothenate  (intracellular)
   Genes: Dsim_GD14883 or Dsim_GD23321
   KEGG R03018

14. 5,6-Dihydrouracil:NAD+ oxidoreductase (MNXR5810_i), EC 1.3.1.1
   H(+) + NADH(2-) + uracil <=> 5,6-dihydrouracil + NAD(+)  (intracellular)
   Genes: Dsim_GD16077
   KEGG R00977

15. L-Valine:2-oxoglutarate aminotransferase (MNXR32586_i), EC 2.6.1.42, 2.6.1.6
   3-methyl-2-oxobutanoate + L-glutamate <=> L-valine zwitterion + 2-oxoglutarate  (intracellular)
   Genes: Dsim_GD17125
   KEGG R01214